MapMan bin: Multi-process regulation > phosphatidylinositol and inositol phosphate system > biosynthesis > phosphatidylinositol kinase activities > phosphatidylinositol 4-kinase complex > component NPG
Species: Oryza sativa Japonica Group
Database: MapMan bin assignment (MapMan store resource 541)
Identifier: 27.6.1.4.3.2
Parent bin: Multi-process regulation > phosphatidylinositol and inositol phosphate system > biosynthesis > phosphatidylinositol kinase activities > phosphatidylinositol 4-kinase complex

Genes assigned to this bin (5):
- LOC4351154 (protein NPG1)
- LOC4352544 (protein NPG1)
- LOC4331555 (protein NPGR2)
- LOC136351250 (protein NPGR2-like)
- LOC4331967 (protein NPGR1)
